Organism: Candida maltosa Xu316. Proteins placed by automatic annotation (unreviewed entries).

Member: tRNA 4-demethylwyosine synthase (AdoMet-dependent) (EC 4.1.3.44). Genes: G210_4824 (M3K4H0)
  N(1)-methylguanosine(37) in tRNA(Phe) + pyruvate + S-adenosyl-L-methionine = 4-demethylwyosine(37) in tRNA(Phe) + 5'-deoxyadenosine + L-methionine + CO2 + H2O [RHEA:36347]
Member: tRNA(Phe) (4-demethylwyosine(37)-C(7)) aminocarboxypropyltransferase (EC 2.5.1.114). Genes: G210_0154 (M3K360)
  4-demethylwyosine(37) in tRNA(Phe) + S-adenosyl-L-methionine = 4-demethyl-7-[(3S)-3-amino-3-carboxypropyl]wyosine(37) in tRNA(Phe) + S-methyl-5'-thioadenosine + H(+) [RHEA:36355]
Member: tRNA(Phe) [7-(3-amino-3-carboxypropyl)wyosine(37)-O]-methyltransferase (EC 2.1.1.290); tRNA(Phe) {7-[3-amino-3-(methoxycarbonyl)propyl]wyosine(37)-N}-methoxycarbonyltransferase (EC 2.3.1.231). Genes: G210_2948 (M3JWK9)
  7-[(3S)-3-amino-3-carboxypropyl]wyosine(37) in tRNA(Phe) + S-adenosyl-L-methionine = 7-[(3S)-(3-amino-3-methoxycarbonyl)propyl]wyosine(37) in tRNA(Phe) + S-adenosyl-L-homocysteine [RHEA:36903]
  7-[(3S)-(3-amino-3-methoxycarbonyl)propyl]wyosine(37) in tRNA(Phe) + S-adenosyl-L-methionine + CO2 = wybutosine(37) in tRNA(Phe) + S-adenosyl-L-homocysteine + 2 H(+) [RHEA:37119]

Pathway: wybutosine-tRNA(Phe) biosynthesis (trna modification) in Candida maltosa Xu316.
